Pyridoxine 5'-phosphate biosynthesis in Flavobacterium omnivorum

Class: Cofactor biosynthesis. Proteins placed by automatic annotation (unreviewed entries).

Sub-pathway: pyridoxine 5'-phosphate from D-erythrose 4-phosphate
Step 3 of 5: phosphoserine transaminase (EC 2.6.1.52). Genes: serC (SAMN04488062_105125, A0A1G8AQG6)
  O-phospho-L-serine + 2-oxoglutarate = 3-phosphooxypyruvate + L-glutamate [RHEA:14329]
  4-(phosphooxy)-L-threonine + 2-oxoglutarate = (R)-3-hydroxy-2-oxo-4-phosphooxybutanoate + L-glutamate [RHEA:16573]
Step 5 of 5: pyridoxine 5'-phosphate synthase (EC 2.6.99.2). Genes: pdxJ (SAMN04488062_101319, A0A1G7W4D9)
  3-amino-2-oxopropyl phosphate + 1-deoxy-D-xylulose 5-phosphate = pyridoxine 5'-phosphate + phosphate + 2 H2O + H(+) [RHEA:15265]
